EMBL GEMs Defluviimonas alba cai42: Threonine and Lysine Metabolism
Organism: Defluviimonas alba cai42
12 reactions and 17 genes.
The model file names no subsystems; reactions are grouped by the subsystem or pathway that their identifiers have in BiGG, VMH, KEGG or MetaCyc, so a group may be only a fragment of its pathway.

1. Aspartate kinase (ASPK), EC 2.7.2.4
   L-Aspartate + ATP <=> 4-Phospho-L-aspartate + ADP  (cytosol)
   Genes: WP_066815325.1

2. Aspartate-semialdehyde dehydrogenase (ASAD), EC 1.2.1.11
   L-Aspartate 4-semialdehyde + NADP+ + Phosphate <=> 4-Phospho-L-aspartate + H+ + NADPH  (cytosol)
   Genes: WP_066817679.1

3. L-allo-threonine dehydrogenase (ATHRDHr), EC 1.1.1.381
   L-Allo-threonine + NADP+ <=> L-2-Amino-3-oxobutanoate + H+ + NADPH  (cytosol)
   Genes: WP_066812058.1

4. Homoserine dehydrogenase (NADPH) (HSDy), EC 1.1.1.3
   L-Homoserine + NADP+ <=> L-Aspartate 4-semialdehyde + H+ + NADPH  (cytosol)
   Genes: WP_066814052.1

5. Dihydrodipicolinate synthase (DHDPS)
   L-Aspartate 4-semialdehyde + Pyruvate => 2,3-Dihydrodipicolinate + H+ + 2 H2O  (cytosol)
   Genes: WP_066815968.1 or WP_066818002.1 or WP_066818074.1 or WP_084740004.1

6. Dihydrodipicolinate reductase (NADPH) (DHDPRy), EC 1.3.1.26
   2,3-Dihydrodipicolinate + H+ + NADPH => NADP+ + 2,3,4,5-Tetrahydrodipicolinate  (cytosol)
   Genes: WP_066816901.1

7. Tetrahydrodipicolinate succinylase (THDPS), EC 2.3.1.117
   H2O + Succinyl-CoA + 2,3,4,5-Tetrahydrodipicolinate => CoA + N-Succinyl-2-L-amino-6-oxoheptanedioate  (cytosol)
   Genes: WP_066818756.1

8. Succinyldiaminopimelate transaminase (SDPTA), EC 2.6.1.17
   2-Oxoglutarate + N-Succinyl-LL-2,6-diaminoheptanedioate <=> L-Glutamate + N-Succinyl-2-L-amino-6-oxoheptanedioate  (cytosol)
   Genes: WP_066811529.1 or WP_066817628.1

9. Succinyl-diaminopimelate desuccinylase (SDPDS), EC 3.5.1.18
   H2O + N-Succinyl-LL-2,6-diaminoheptanedioate => LL-2,6-Diaminoheptanedioate + Succinate  (cytosol)
   Genes: WP_066815883.1 or WP_066818752.1

10. Diaminopimelate epimerase (DAPE), EC 5.1.1.7
   LL-2,6-Diaminoheptanedioate <=> Meso-2,6-Diaminoheptanedioate  (cytosol)
   Genes: WP_066816983.1

11. Diaminopimelate decarboxylase (DAPDC), EC 4.1.1.20
   Meso-2,6-Diaminoheptanedioate + H+ => CO2 + L-Lysine  (cytosol)
   Genes: WP_066808653.1

12. Threonine synthase (THRS), EC 4.2.3.1
   H2O + O-Phospho-L-homoserine => Phosphate + L-Threonine  (cytosol)
   Genes: WP_066815337.1